DTDP-L-rhamnose biosynthesis in Carboxydothermus hydrogenoformans Z-2901

Class: Carbohydrate biosynthesis. Proteins placed by automatic annotation (unreviewed entries).

Other members. Genes: rfbD (CHY_0978, Q3ADF9)
